# Glycolysis / Gluconeogenesis - Neisseria arctica
KEGG pathway naw00010
Organism: Neisseria arctica (Prokaryotes > Bacteria > Betaproteobacteria > Neisseria)
Derived from the reference map by orthology, which does not show that the pathway is active here.
Class: Metabolism > Carbohydrate metabolism

[Glycolysis, core module involving three-carbon compounds (module M00002, complete in this genome)]
(1) Glycerone phosphate <=> D-Glyceraldehyde 3-phosphate. D-Glyceraldehyde 3-phosphate <=> Glycerone phosphate (R01015, EC 5.3.1.1). Catalysed by triosephosphate isomerase (TIM): tpiA (LVJ86_09010).
(2) D-Glyceraldehyde 3-phosphate <=> 3-Phospho-D-glyceroyl phosphate. D-Glyceraldehyde 3-phosphate + Orthophosphate + NAD+ <=> 3-Phospho-D-glyceroyl phosphate + NADH + H+ (R01061, EC 1.2.1.12). Catalysed by glyceraldehyde 3-phosphate dehydrogenase (phosphorylating): gap (LVJ86_00020), gap (LVJ86_02890).
(3) 3-Phospho-D-glyceroyl phosphate <=> 3-Phospho-D-glycerate. ATP + 3-Phospho-D-glycerate <=> ADP + 3-Phospho-D-glyceroyl phosphate (R01512, EC 2.7.2.3). Catalysed by phosphoglycerate kinase: LVJ86_10040.
(4) 3-Phospho-D-glycerate <=> 2-Phospho-D-glycerate. 2-Phospho-D-glycerate <=> 3-Phospho-D-glycerate (R01518, EC 5.4.2.11). Catalysed by 2,3-bisphosphoglycerate-dependent phosphoglycerate mutase: LVJ86_10245.
(5) 2-Phospho-D-glycerate <=> Phosphoenolpyruvate. 2-Phospho-D-glycerate <=> Phosphoenolpyruvate + H2O (R00658, EC 4.2.1.11). Catalysed by enolase 1/2/3: eno (LVJ86_02225).
(6) Phosphoenolpyruvate => Pyruvate. ATP + Pyruvate <=> ADP + Phosphoenolpyruvate (R00200, EC 2.7.1.40). Catalysed by pyruvate kinase: pyk (LVJ86_00980).

[Pyruvate oxidation, pyruvate => acetyl-CoA (module M00307, complete in this genome)]
(1) Pyruvate + Thiamin diphosphate => 2-(alpha-Hydroxyethyl)thiamine diphosphate. Pyruvate + Thiamin diphosphate <=> 2-(alpha-Hydroxyethyl)thiamine diphosphate + CO2 (R00014, EC 1.2.4.1). Catalysed by pyruvate dehydrogenase E1 component: aceE (LVJ86_05110).
(2) 2-(alpha-Hydroxyethyl)thiamine diphosphate + Enzyme N6-(lipoyl)lysine <=> [Dihydrolipoyllysine-residue acetyltransferase] S-acetyldihydrolipoyllysine + Thiamin diphosphate (R03270, EC 1.2.4.1). Catalysed by pyruvate dehydrogenase E1 component: aceE.
(3) [Dihydrolipoyllysine-residue acetyltransferase] S-acetyldihydrolipoyllysine <=> Acetyl-CoA + Enzyme N6-(dihydrolipoyl)lysine. Acetyl-CoA + Enzyme N6-(dihydrolipoyl)lysine <=> CoA + [Dihydrolipoyllysine-residue acetyltransferase] S-acetyldihydrolipoyllysine (R02569, EC 2.3.1.12). Catalysed by pyruvate dehydrogenase E2 component (dihydrolipoyllysine-residue acetyltransferase): aceF (LVJ86_05115).
* Alternative to steps 1-3: Pyruvate => Acetyl-CoA. Pyruvate + CoA + NAD+ <=> Acetyl-CoA + CO2 + NADH + H+ (R00209, EC 1.2.1.104). Catalysed by pyruvate dehydrogenase E1 component: aceE; dihydrolipoyl dehydrogenase: LVJ86_02675, lpdA (LVJ86_04095), lpdA (LVJ86_05120); pyruvate dehydrogenase E2 component (dihydrolipoyllysine-residue acetyltransferase): aceF.
(4) Enzyme N6-(dihydrolipoyl)lysine <=> Enzyme N6-(lipoyl)lysine. Enzyme N6-(dihydrolipoyl)lysine + NAD+ <=> Enzyme N6-(lipoyl)lysine + NADH + H+ (R07618, EC 1.8.1.4). Catalysed by dihydrolipoyl dehydrogenase: LVJ86_02675, lpdA.

[Glycolysis (Embden-Meyerhof pathway), glucose => pyruvate (module M00001, partly present)]
(1) alpha-D-Glucose => alpha-D-Glucose 6-phosphate. ATP + alpha-D-Glucose <=> ADP + alpha-D-Glucose 6-phosphate (R01786, EC 2.7.1.2). Catalysed by glucokinase: LVJ86_09095.
(2) alpha-D-Glucose 6-phosphate <=> D-Fructose 6-phosphate (R13199, EC 5.3.1.9). Catalysed by glucose-6-phosphate isomerase: pgi (LVJ86_09105), pgi (LVJ86_10760).
(3) D-Fructose 6-phosphate => D-Fructose 1,6-bisphosphate. Reaction R00756 or R05805. No gene is listed for this step.
(4) D-Fructose 1,6-bisphosphate <=> Glycerone phosphate + D-Glyceraldehyde 3-phosphate (R01068, EC 4.1.2.13). Catalysed by fructose-bisphosphate aldolase, class II: fba (LVJ86_09690).
(5) Glycerone phosphate <=> D-Glyceraldehyde 3-phosphate. Reaction R01015 (tpiA), as in step 1 of module M00002.
(6) D-Glyceraldehyde 3-phosphate <=> 3-Phospho-D-glyceroyl phosphate. Reaction R01061 (gap), as in step 2 of module M00002.
(7) 3-Phospho-D-glyceroyl phosphate <=> 3-Phospho-D-glycerate. Reaction R01512 (LVJ86_10040), as in step 3 of module M00002.
(8) 3-Phospho-D-glycerate <=> 2-Phospho-D-glycerate. Reaction R01518 (LVJ86_10245), as in step 4 of module M00002.
(9) 2-Phospho-D-glycerate <=> Phosphoenolpyruvate. Reaction R00658 (eno), as in step 5 of module M00002.
(10) Phosphoenolpyruvate => Pyruvate. Reaction R00200 (pyk), as in step 6 of module M00002.

[Further reactions]
* D-Fructose 1,6-bisphosphate => D-Fructose 6-phosphate. D-Fructose 1,6-bisphosphate + H2O <=> D-Fructose 6-phosphate + Orthophosphate (R00762, EC 3.1.3.11). Catalysed by fructose-1,6-bisphosphatase I: LVJ86_04665.
* beta-D-Glucose => beta-D-Glucose 6-phosphate. ATP + beta-D-Glucose <=> ADP + beta-D-Glucose 6-phosphate (R01600, EC 2.7.1.2). Catalysed by glucokinase: LVJ86_09095.
* alpha-D-Glucose 6-phosphate <=> beta-D-Glucose 6-phosphate (R02739, EC 5.3.1.9). Catalysed by glucose-6-phosphate isomerase: pgi.
* alpha-D-Glucose 6-phosphate <=> beta-D-Fructose 6-phosphate (R02740, EC 5.3.1.9). Catalysed by glucose-6-phosphate isomerase: pgi.
* Pyruvate <=> Phosphoenolpyruvate. ATP + Pyruvate + H2O <=> AMP + Phosphoenolpyruvate + Orthophosphate (R00199, EC 2.7.9.2). Catalysed by pyruvate, water dikinase: ppsA (LVJ86_04655).
* Acetaldehyde <=> Acetate. Acetaldehyde + NAD+ + H2O <=> Acetate + NADH + H+ (R00710, EC 1.2.1.3). Catalysed by aldehyde dehydrogenase (NAD+): LVJ86_09255.
* (S)-Lactate <=> Pyruvate. (S)-Lactate + NAD+ <=> Pyruvate + NADH + H+ (R00703, EC 1.1.1.27). Catalysed by L-lactate dehydrogenase: LVJ86_10640.
* Ethanol <=> Acetaldehyde. Ethanol + NADP+ <=> Acetaldehyde + NADPH + H+ (R00746, EC 1.1.1.2). Catalysed by alcohol/geraniol dehydrogenase (NADP+): LVJ86_03705.
* Ethanol <=> Acetaldehyde. Ethanol + NAD+ <=> Acetaldehyde + NADH + H+ (R00754, EC 1.1.1.1). Catalysed by S-(hydroxymethyl)glutathione dehydrogenase / alcohol dehydrogenase: LVJ86_07880; alcohol dehydrogenase, propanol-preferring: adhP (LVJ86_04160).
* D-Glucose 1-phosphate <=> alpha-D-Glucose 6-phosphate (R00959, EC 5.4.2.2). Catalysed by phosphomannomutase / phosphoglucomutase: LVJ86_03570.

[Modules complete in this genome]
* Glycolysis, core module involving three-carbon compounds (M00002)
* Pyruvate oxidation, pyruvate => acetyl-CoA (M00307)
